Pathway: Human papillomavirus infection - Panthera leo (lion)
KEGG pathway plez05165
Organism: Panthera leo (lion) (Eukaryotes > Animals > Mammals > Carnivora)
Derived from the reference map by orthology, which does not show that the pathway is active here.
Class: Human Diseases > Infectious disease: viral

## Interactions and regulation (reference wiring, genes placed by orthology)
- WNT1 group (WNT1, WNT2, WNT2B, WNT4, WNT5A, WNT5B, WNT6, WNT7A, WNT7B, WNT8A, WNT9B, WNT9A, WNT10B, WNT10A, WNT11, WNT16) activates FZD1 group (FZD1, FZD7, FZD2, FZD3, FZD4, FZD8, FZD5, FZD6, FZD10, FZD9).
- FZD1 group activates DVL2/DVL1/DVL3.
- DVL2/DVL1/DVL3 inhibits GSK3B.
- The complex of GSK3B + AXIN1/AXIN2 + APC2/APC inhibits CTNNB1.
- The complex of PARD6G/PARD6A/PARD6B + PRKCI/PRKCZ + PARD3 binds the complex of MAGI1 + PTEN.
- UBE3A inhibits the complex of CRB3 + PATJ + PALS1, the complex of MAGI1 + PTEN and the complex of SCRIB + DLG1/122201112 [DLG2] + LLGL1/LLGL2.
- TLR3 activates TICAM1.
- TICAM1 activates TRAF3.
- TRAF3 activates the complex of IKBKE + TBK1.
- The complex of IKBKE + TBK1 activates IRF3.
- IRF3 induces expression of IFNB1.
- UBE3A activates CTNNB1.
- CTNNB1 binds TERT.
- TERT binds TCF7/TCF7L2.
- CREBBP/EP300 activates TP53.
- TADA3 activates TP53.
- VWF group (VWF, THBS1, THBS3, COMP, THBS2, THBS4, FN1, COL1A1, COL1A2, COL2A1, COL4A2, COL4A1, COL4A4, COL6A6, COL6A3, COL6A1, COL6A2, COL6A5, COL9A3, COL9A1, COL9A2, LAMA1, LAMA2, LAMA3, LAMA5, LAMA4, LAMB1, LAMB2, LAMB3, LAMB4, LAMC1, LAMC2, LAMC3, CHAD, RELN, SPP1, VTN, TNC, TNN, TNR, TNXB, IBSP, 122226721 [COL4A], 122229346 [COL6A]) activates the complex of ITGA1 group (ITGA1, ITGA2, ITGA2B, ITGA3, ITGA4, ITGA5, ITGA6, ITGA7, ITGA8, ITGA9, ITGA10, ITGA11, ITGAV) + ITGB1 group (ITGB1, ITGB4, ITGB5, ITGB6, ITGB7, ITGB8, 122205880 [ITGB3], 122212794 [ITGB3], 122212796 [ITGB3]) + PTK2.
- TNF activates TNFRSF1A.
- FASLG activates FAS.
- FAS activates FADD.
- FADD activates CASP8.
- CASP8 activates CASP3.
- TRADD activates FADD.
- PTK2 activates PXN.
- PTEN inhibits Phosphatidylinositol-3,4,5-trisphosphate.
- Phosphatidylinositol-3,4,5-trisphosphate activates AKT2/AKT3/AKT1.
- AKT2/AKT3/AKT1 inhibits the complex of TSC1 + TSC2 and FOXO1.
- AKT2/AKT3/AKT1 inhibits BAD and GSK3B by phosphorylation.
- AKT2/AKT3/AKT1 activates CHUK/IKBKB and MDM2 by phosphorylation.
- AKT2/AKT3/AKT1 indirectly activates VEGFA.
- The complex of TSC1 + TSC2 inhibits RHEB.
- RHEB activates MTOR.
- MTOR activates RPS6KB2/RPS6KB1 by phosphorylation.
- MTOR inhibits EIF4EBP1 by phosphorylation.
- CHUK/IKBKB indirectly activates NFKB1/RELA.
- GSK3B inhibits CCND1 by phosphorylation.
- FOXO1 induces expression of CDKN1B and CDKN1A.
- CDKN1A inhibits the complex of CDK2 + CCNE1/CCNE2.
- The complex of CDK2 + CCNE1/CCNE2 activates RB1/RBL1/RBL2.
- RB1/RBL1/RBL2 dissociates from E2F1.
- E2F1 induces expression of CCNA2/CCNA1 and CCNE1/CCNE2.
- CDKN1B inhibits the complex of CDK4/CDK6 + CCND1/CCND2/CCND3 and the complex of CDK2 + CCNE1/CCNE2.
- The complex of CDK4/CDK6 + CCND1/CCND2/CCND3 activates RB1/RBL1/RBL2.
- MDM2 inhibits TP53.
- UBE3A inhibits the complex of TSC1 + TSC2 by phosphorylation.
- PPP2CB group (PPP2CB, PPP2CA, PPP2R1B, PPP2R1A, PPP2R2D, PPP2R2A, PPP2R2C, PPP2R2B, PPP2R3B, PPP2R3C, PPP2R3A, PPP2R5B, PPP2R5A, PPP2R5D, PPP2R5E, PPP2R5C) inhibits AKT2/AKT3/AKT1.
- UBE3A inhibits TP53.
- TP53 induces expression of CDKN1B and CDKN1A.
- PSMC1/122219085 [PSMC1] activates RB1/RBL1/RBL2.
- PDGFRB activates PIK3CA group (PIK3CA, PIK3CD, PIK3CB, PIK3R2, PIK3R1, 122226940 [PIK3R1_2_3]) and GRB2.
- PIK3CA group activates Phosphatidylinositol-3,4,5-trisphosphate.
- GRB2 activates SOS1/SOS2.
- SOS1/SOS2 activates HRAS/KRAS/NRAS.
- HRAS/KRAS/NRAS activates RAF1.
- RAF1 activates MAP2K1/MAP2K2 by phosphorylation.
- MAP2K1/MAP2K2 activates MAPK1/MAPK3 by phosphorylation.
- EGF activates EGFR.
- EGFR activates GRB2.
- EGFR induces expression of PTGS2.
- EGFR indirectly activates PIK3CA group.
- PTGS2 activates Prostaglandin E2.
- ATP6V1A group (ATP6V1A, ATP6V1B1, ATP6V1B2, ATP6V1C1, ATP6V1C2, ATP6V1D, ATP6V1E2, ATP6V1E1, ATP6V1F, ATP6V1G1, ATP6V1G3, ATP6V1G2, ATP6V1H, TCIRG1, ATP6V0A2, ATP6V0A1, ATP6V0A4, ATP6V0D1, ATP6V0D2, ATP6V0E2, ATP6V0E1, ATP6V0C, ATP6V0B) inhibits EGFR.
- UBE3A inhibits NFX1.
- NFX1 represses expression of TERT.
- HDAC2/HDAC1 inhibits IRF1.
- IRF1 induces expression of IFNB1.
- Prostaglandin E2 activates PTGER4.
- PTGER4 activates GNAS/122215360 [GNAS].
- GNAS/122215360 [GNAS] indirectly activates 3',5'-Cyclic AMP.
- 3',5'-Cyclic AMP activates PRKACA/PRKACB.
- PRKACA/PRKACB activates CREB1 group (CREB1, CREB3L1, CREB3, CREB3L4, CREB3L2, CREB3L3, CREB5).
- PRKACA/PRKACB inhibits BAX by phosphorylation.
- CREB1 group induces expression of PTGER4.
- IFNB1 group (IFNB1, 122205001 [IFNA], 122205002 [IFNA], 122205003 [IFNA], 122205007 [IFNA], 122205008 [IFNA]) activates the complex of IFNAR1 + IFNAR2.
- The complex of IFNAR1 + IFNAR2 activates STAT2.
- The complex of IFNAR1 + IFNAR2 binds JAK1 and TYK2.
- STAT2 binds STAT1.
- STAT1 binds STAT2.
- IRF9 binds the complex of STAT1 + STAT2.
- The complex of STAT1 + STAT2 induces expression of EIF2AK2, MX1/122198361 [MX] and ISG15.
- JAG1 activates NOTCH1 group (NOTCH1, NOTCH2, NOTCH3, NOTCH4).
- RFNG/LFNG/MFNG inhibits NOTCH1 group.
- The complex of NFX1 + PSEN1 indirectly induces expression of NOTCH1 group.
- The complex of NOTCH1 group + RBPJL/RBPJ + MAML3 induces expression of HES1 group (HES1, HES7, HES2, HES6, HES5) and HEY1/HEY2/HEYL.

## Genes
- WNT2 (122213532): wingless-type MMTV integration site family, member 2 [K00182]
- WNT2B (122228411): wingless-type MMTV integration site family, member 2 [K00182]
- WNT4 (122228536): wingless-type MMTV integration site family, member 4 [K00408]
- WNT5A (122214470): wingless-type MMTV integration site family, member 5 [K00444]
- WNT5B (122224081): wingless-type MMTV integration site family, member 5 [K00444]
- WNT6 (122228259): wingless-type MMTV integration site family, member 6 [K00445]
- WNT7A (122204317): wingless-type MMTV integration site family, member 7 [K00572]
- WNT7B (122223763): wingless-type MMTV integration site family, member 7 [K00572]
- WNT8A (122200421): protein Wnt-8a [K00714]
- PKM (122221833): pyruvate kinase [K00873; EC 2.7.1.40]
- PIK3CA (122198690): phosphatidylinositol-4,5-bisphosphate 3-kinase catalytic subunit alpha/beta/delta [K00922; EC 2.7.1.153]
- PIK3CD (122227659): phosphatidylinositol-4,5-bisphosphate 3-kinase catalytic subunit alpha/beta/delta [K00922; EC 2.7.1.153]
- PIK3CB (122229483): phosphatidylinositol-4,5-bisphosphate 3-kinase catalytic subunit alpha/beta/delta [K00922; EC 2.7.1.153]
- WNT9B (122206905): wingless-type MMTV integration site family, member 9 [K01064]
- WNT9A (122215870): wingless-type MMTV integration site family, member 9 [K01064]
- PTEN (122202835): phosphatidylinositol-3,4,5-trisphosphate 3-phosphatase and dual-specificity protein phosphatase PTEN [K01110; EC 3.1.3.16, 3.1.3.48, 3.1.3.67]
- WNT10B (122225642): wingless-type MMTV integration site family, member 10 [K01357]
- WNT10A (122228261): wingless-type MMTV integration site family, member 10 [K01357]
- WNT11 (122199936): wingless-type MMTV integration site family, member 11 [K01384]
- WNT16 (122210448): wingless-type MMTV integration site family, member 16 [K01558]
- APC2 (122213675): (RefSeq) adenomatous polyposis coli protein 2 isoform X1 [K02085]
- APC (122224009): (RefSeq) adenomatous polyposis coli protein isoform X1 [K02085]
- CDK4 (122224752): cyclin-dependent kinase 4 [K02089; EC 2.7.11.22]
- CDK6 (122207690): cyclin-dependent kinase 6 [K02091; EC 2.7.11.22]
- CTNNB1 (122229389): catenin beta 1 [K02105]
- ATP6V1H (122211106): V-type H+-transporting ATPase subunit H [K02144]
- ATP6V1A (122198782): V-type H+-transporting ATPase subunit A [K02145; EC 7.1.2.2]
- ATP6V0D1 (122207617): V-type H+-transporting ATPase subunit d [K02146]
- ATP6V0D2 (122210781): V-type H+-transporting ATPase subunit d [K02146]
- ATP6V1B1 (122216178): V-type H+-transporting ATPase subunit B [K02147]
- ATP6V1B2 (122217549): V-type H+-transporting ATPase subunit B [K02147]
- ATP6V1C1 (122210680): V-type H+-transporting ATPase subunit C [K02148]
- ATP6V1C2 (122216621): V-type H+-transporting ATPase subunit C [K02148]
- ATP6V1D (122222847): V-type H+-transporting ATPase subunit D [K02149]
- ATP6V1E2 (122216016): V-type H+-transporting ATPase subunit E [K02150]
- ATP6V1E1 (122224061): V-type H+-transporting ATPase subunit E [K02150]
- ATP6V1F (122211033): V-type H+-transporting ATPase subunit F [K02151]
- ATP6V1G1 (122205013): V-type H+-transporting ATPase subunit G [K02152]
- ATP6V1G3 (122211865): V-type H+-transporting ATPase subunit G [K02152]
- ATP6V1G2 (122219681): V-type H+-transporting ATPase subunit G [K02152]
- ATP6V0E2 (122212976): V-type H+-transporting ATPase subunit e [K02153]
- ATP6V0E1 (122224551): V-type H+-transporting ATPase subunit e [K02153]
- TCIRG1 (122199605): V-type H+-transporting ATPase subunit a [K02154]
- ATP6V0A2 (122203301): V-type H+-transporting ATPase subunit a [K02154]
- ATP6V0A1 (122207154): V-type H+-transporting ATPase subunit a [K02154]
- ATP6V0A4 (122212205): V-type H+-transporting ATPase subunit a [K02154]
- ATP6V0C (122209920): V-type H+-transporting ATPase 16kDa proteolipid subunit [K02155]
- AXIN1 (122209483): axin 1 [K02157]
- BAD (122200085): Bcl-2-antagonist of cell death [K02158]
- BAX (122207795): apoptosis regulator BAX [K02159]
- CASP3 (122217378): caspase 3 [K02187; EC 3.4.22.56]
- CDK2 (122224672): cyclin-dependent kinase 2 [K02206; EC 2.7.11.22]
- FZD2 (122206567): frizzled 2 [K02235]
- FZD3 (122217657): frizzled 3 [K02329]
- DVL2 (122206052): segment polarity protein dishevelled [K02353]
- DVL1 (122227077): segment polarity protein dishevelled [K02353]
- DVL3 (122230033): segment polarity protein dishevelled [K02353]
- FZD4 (122200330): frizzled 4 [K02354]
- FADD (122200655): FAS-associated death domain protein [K02373]
- FZD8 (122224052): frizzled 5/8 [K02375]
- FZD5 (122226557): frizzled 5/8 [K02375]
- FZD6 (122211069): frizzled 6 [K02376]
- FZD1 (122207374): frizzled 1/7 [K02432]
- FZD7 (122226499): frizzled 1/7 [K02432]
- NFKB1 (122218004): nuclear factor NF-kappa-B p105 subunit [K02580]
- NOTCH1 (122205364): Notch 1 [K02599]
- TCF7 (122217706): transcription factor 7 [K02620]
- PIK3R2 (122214173): phosphoinositide-3-kinase regulatory subunit alpha/beta/delta [K02649]
- PIK3R1 (122220865): phosphoinositide-3-kinase regulatory subunit alpha/beta/delta [K02649]
- 122226940: phosphoinositide-3-kinase regulatory subunit alpha/beta/delta [K02649]
- HRAS (122199586): GTPase HRas [K02833]
- FZD10 (122203612): frizzled 9/10 [K02842]
- FZD9 (122209320): frizzled 9/10 [K02842]
- 122219085: 26S proteasome regulatory subunit T2 [K03062]
- PSMC1 (122223047): 26S proteasome regulatory subunit T2 [K03062]
- GSK3B (122229720): glycogen synthase kinase 3 beta [K03083; EC 2.7.11.26]
- SOS1 (122216393): son of sevenless [K03099]
- SOS2 (122222562): son of sevenless [K03099]
- TBPL1 (122220398): transcription initiation factor TFIID TATA-box-binding protein [K03120]
- TBP (122220623): transcription initiation factor TFIID TATA-box-binding protein [K03120]
- TBPL2 (122221339): transcription initiation factor TFIID TATA-box-binding protein [K03120]
- TNF (122219685): tumor necrosis factor superfamily, member 2 [K03156]
- TNFRSF1A (122224142): tumor necrosis factor receptor superfamily member 1A [K03158]
- TRADD (122207942): tumor necrosis factor receptor type 1-associated DEATH domain protein [K03171]
- TRAF3 (122223157): TNF receptor-associated factor 3 [K03174]
- WNT1 (122225643): wingless-type MMTV integration site family, member 1 [K03209]
- PPP2R1B (122201056): serine/threonine-protein phosphatase 2A regulatory subunit A [K03456]
- PPP2R1A (122209066): serine/threonine-protein phosphatase 2A regulatory subunit A [K03456]
- ATP6V0B (122227972): V-type H+-transporting ATPase 21kDa proteolipid subunit [K03661]
- VWF (122224137): von Willebrand factor [K03900]
- PARD3 (122224041): partitioning defective protein 3 [K04237]
- PTGER4 (122227156): prostaglandin E receptor 4 [K04261]
- PRKACA (122214051): protein kinase A [K04345; EC 2.7.11.11]
- PRKACB (122227724): protein kinase A [K04345; EC 2.7.11.11]
- PPP2R2D (122202650): serine/threonine-protein phosphatase 2A regulatory subunit B [K04354]
- PPP2R2A (122217500): serine/threonine-protein phosphatase 2A regulatory subunit B [K04354]
- PPP2R2C (122218640): serine/threonine-protein phosphatase 2A regulatory subunit B [K04354]
- PPP2R2B (122219806): serine/threonine-protein phosphatase 2A regulatory subunit B [K04354]
- EGF (122217951): epidermal growth factor [K04357]
- EGFR (122205603): epidermal growth factor receptor [K04361; EC 2.7.10.1]
- GRB2 (122207289): growth factor receptor-bound protein 2 [K04364]
- RAF1 (122203952): RAF proto-oncogene serine/threonine-protein kinase [K04366; EC 2.7.11.1]
- MAP2K1 (122221892): mitogen-activated protein kinase kinase 1 [K04368; EC 2.7.12.2]
- MAP2K2 (122213780): mitogen-activated protein kinase kinase 2 [K04369; EC 2.7.12.2]
- MAPK1 (122203763): mitogen-activated protein kinase 1/3 [K04371; EC 2.7.11.24]
- MAPK3 (122209715): mitogen-activated protein kinase 1/3 [K04371; EC 2.7.11.24]
- PPP2CB (122217474): serine/threonine-protein phosphatase 2A catalytic subunit [K04382; EC 3.1.3.16]
- PPP2CA (122217718): serine/threonine-protein phosphatase 2A catalytic subunit [K04382; EC 3.1.3.16]
- AXIN2 (122206748): axin 2 [K04385]
- FASLG (122211888): tumor necrosis factor ligand superfamily member 6 [K04389]
- FAS (122201774): tumor necrosis factor receptor superfamily member 6 [K04390]
- CASP8 (122226484): caspase 8 [K04398; EC 3.4.22.61]
- TP53 (122206426): tumor protein p53 [K04451]
- AKT2 (122209105): RAC serine/threonine-protein kinase [K04456; EC 2.7.11.1]
- AKT3 (122212478): RAC serine/threonine-protein kinase [K04456; EC 2.7.11.1]
- AKT1 (122223188): RAC serine/threonine-protein kinase [K04456; EC 2.7.11.1]
- CHUK (122202685): inhibitor of nuclear factor kappa-B kinase subunit alpha [K04467; EC 2.7.11.10]
- TCF7L2 (122202378): transcription factor 7-like 2 [K04491]
- CREBBP (122209604): E1A/CREB-binding protein [K04498; EC 2.3.1.48]
- EP300 (122225168): E1A/CREB-binding protein [K04498; EC 2.3.1.48]
- CCND1 (122199681): G1/S-specific cyclin-D1 [K04503]
- PSEN1 (122222907): presenilin 1 [K04505; EC 3.4.23.-]
- GNAS (122215356): guanine nucleotide-binding protein G(s) subunit alpha [K04632]
- 122215360: guanine nucleotide-binding protein G(s) subunit alpha [K04632]
- THBS3 (122212299): thrombospondin 2/3/4/5 [K04659]
- COMP (122214205): thrombospondin 2/3/4/5 [K04659]
- THBS2 (122220609): thrombospondin 2/3/4/5 [K04659]
- THBS4 (122222073): thrombospondin 2/3/4/5 [K04659]
- RBL1 (122215578): retinoblastoma-like protein 1 [K04681]
- RPS6KB2 (122199733): ribosomal protein S6 kinase beta [K04688; EC 2.7.11.1]
- RPS6KB1 (122207376): ribosomal protein S6 kinase beta [K04688; EC 2.7.11.1]
- IRF9 (122222381): interferon regulatory factor 9 [K04693]
- ATM (122200543): serine-protein kinase ATM [K04728; EC 2.7.11.1]
- RELA (122199286): transcription factor p65 [K04735]
- PDGFRB (122226329): platelet-derived growth factor receptor beta [K05089; EC 2.7.10.1]
- IFNAR1 (122229616): interferon receptor 1 [K05130]
- IFNAR2 (122198942): interferon receptor 2 [K05131]
- TLR3 (122217406): toll-like receptor 3 [K05401]
- TBK1 (122224782): TANK-binding kinase 1 [K05410; EC 2.7.11.10]
- IRF3 (122208354): interferon regulatory factor 3 [K05411]
- 122205001: interferon alpha-like [K05414]
- 122205002: interferon alpha-like [K05414]
- 122205003: interferon alpha-like [K05414]
- 122205007: interferon alpha-like [K05414]
- 122205008: interferon alpha [K05414]
- IFNB1 (122205557): interferon beta [K05415]
- VEGFA (122220678): vascular endothelial growth factor A [K05448]
- MAGI1 (122214537): atrophin-1 interacting protein 3 (BAI1-associated protein 1) [K05631]
- LAMC1 (122211690): laminin, gamma 1 [K05635]
- LAMB1 (122206173): laminin, beta 1 [K05636]
- LAMA1 (122204045): laminin, alpha 1/2 [K05637]
- LAMA2 (122220374): laminin, alpha 1/2 [K05637]
- FN1 (122226592): fibronectin 1 [K05717]
- ITGB1 (122224037): integrin beta 1 [K05719]
- PTK2 (122211150): focal adhesion kinase 1 [K05725; EC 2.7.10.2]
- PXN (122204243): paxillin [K05760]
- TICAM1 (122213799): toll-like receptor adapter molecule 1 [K05842]
- CREB1 (122226550): cyclic AMP-responsive element-binding protein 1 [K05870]
- RFNG (122206247): fringe [K05948; EC 2.4.1.222]
- LFNG (122209847): fringe [K05948; EC 2.4.1.222]
- MFNG (122225100): fringe [K05948; EC 2.4.1.222]
- JAG1 (122215816): jagged-1 [K06052]
- RBPJL (122214835): recombining binding protein suppressor of hairless [K06053]
- RBPJ (122218551): recombining binding protein suppressor of hairless [K06053]
- HES1 (122229755): hairy and enhancer of split 1 [K06054]
- HES5 (122227417): hairy and enhancer of split 5 [K06055]
- MAML3 (122217844): mastermind-like protein 3 isoform X1 [K06061]
- HDAC2 (122220300): histone deacetylase 1/2 [K06067; EC 3.5.1.98]
- HDAC1 (122226988): histone deacetylase 1/2 [K06067; EC 3.5.1.98]
- PRKCI (122230235): atypical protein kinase C iota type [K06069; EC 2.7.11.13]
- CRB3 (122213276): crumbs 3 [K06090]
- PALS1 (122222844): MAGUK p55 subfamily member 5 [K06091]
- PATJ (122227441): InaD-like protein [K06092]
- PARD6G (122203547): partitioning defective protein 6 [K06093]
- PARD6A (122208065): partitioning defective protein 6 [K06093]
- PARD6B (122215419): partitioning defective protein 6 [K06093]
- LLGL1 (122206170): lethal(2) giant larvae protein [K06094]
- LLGL2 (122206800): lethal(2) giant larvae protein [K06094]
- COL1A1 (122206593): collagen type I alpha [K06236]
- COL1A2 (122207787): collagen type I alpha [K06236]
- COL4A2 (122215002): collagen type IV alpha [K06237]
- COL4A1 (122215019): collagen type IV alpha [K06237]
- COL4A4 (122226716): collagen type IV alpha [K06237]
- 122226721: collagen type IV alpha [K06237]
- COL6A6 (122198522): collagen type VI alpha [K06238]
- COL6A3 (122226842): collagen type VI alpha [K06238]
- 122229346: collagen type VI alpha [K06238]
- COL6A1 (122229790): collagen type VI alpha [K06238]
- COL6A2 (122229841): collagen type VI alpha [K06238]
- COL6A5 (122230171): collagen type VI alpha [K06238]
- LAMA3 (122203059): laminin, alpha 3/5 [K06240]
- LAMA5 (122215324): laminin, alpha 3/5 [K06240]
- LAMA4 (122220289): laminin, alpha 4 [K06241]
- LAMB2 (122214327): laminin, beta 2 [K06243]
- LAMB3 (122212185): laminin, beta 3 [K06244]
- LAMB4 (122206165): laminin, beta 4 [K06245]
- LAMC2 (122211982): laminin, gamma 2 [K06246]
- LAMC3 (122205153): laminin, gamma 3 [K06247]
- CHAD (122206516): chondroadherin [K06248]
- RELN (122206569): reelin [K06249; EC 3.4.21.-]
- SPP1 (122218062): secreted phosphoprotein 1 [K06250]
- VTN (122206394): vitronectin [K06251]
- TNC (122205595): tenascin [K06252]
- TNN (122211939): tenascin [K06252]
- TNR (122212202): tenascin [K06252]
- TNXB (122219723): tenascin [K06252]
- IBSP (122217075): integrin binding sialoprotein [K06253]
- ITGA2B (122206566): integrin alpha 2B [K06476]
- ITGA1 (122226645): integrin alpha 1 [K06480]
- ITGA2 (122226642): integrin alpha 2 [K06481]
- ITGA3 (122206352): integrin alpha 3 [K06482]
- ITGA4 (122226327): integrin alpha 4 [K06483]
- ITGA5 (122224640): integrin alpha 5 [K06484]
- ITGA6 (122226247): integrin alpha 6 [K06485]
- ITGAV (122226366): integrin alpha V [K06487]
- 122205880: integrin beta-3-like [K06493]
- 122212794: integrin beta-3 [K06493]
- 122212796: integrin beta-3-like [K06493]
- ITGB4 (122206393): integrin beta 4 [K06525]
- ITGA7 (122224653): integrin alpha 7 [K06583]
- ITGA8 (122223900): integrin alpha 8 [K06584]
- ITGA9 (122198614): integrin alpha 9 [K06585]
- ITGA10 (122227355): integrin alpha 10 [K06586]
- ITGA11 (122221870): integrin alpha 11 [K06587]
- ITGB5 (122229678): integrin beta 5 [K06588]
- ITGB6 (122226169): integrin beta 6 [K06589]
- ITGB7 (122224607): integrin beta 7 [K06590]
- ITGB8 (122208594): integrin beta 8 [K06591]
- RB1 (122206562): retinoblastoma-associated protein [K06618]
- CDKN1B (122224265): cyclin-dependent kinase inhibitor 1B [K06624]
- CDKN1A (122219837): cyclin-dependent kinase inhibitor 1A [K06625]
- CCNE1 (122208564): G1/S-specific cyclin-E1 [K06626]
- CCNE2 (122211278): G1/S-specific cyclin-E1 [K06626]
- CCNA2 (122217900): cyclin-A [K06627]
- CCNA1 (122228714): cyclin-A [K06627]
- ATR (122229928): serine/threonine-protein kinase ATR [K06640; EC 2.7.11.1]
- MDM2 (122224813): E3 ubiquitin-protein ligase Mdm2 [K06643; EC 2.3.2.27]
- 122219667: DLA class I histocompatibility antigen, A9/A9 alpha chain-like [K06751]
- 122219668: DLA class I histocompatibility antigen, A9/A9 alpha chain-like [K06751]
- 122219678: class I histocompatibility antigen, Gogo-B*0103 alpha chain-like isoform X1 [K06751]
- FOXO1 (122200401): forkhead box protein O1 [K07201]
- MTOR (122228743): serine/threonine-protein kinase mTOR [K07203; EC 2.7.11.1]
- EIF4EBP1 (122217622): eukaryotic translation initiation factor 4E binding protein 1 [K07205]
- TSC1 (122205549): tuberous sclerosis 1 [K07206]
- TSC2 (122210238): tuberous sclerosis 2 [K07207]
- RHEB (122213022): Ras homolog enriched in brain [K07208]
- IKBKB (122217580): inhibitor of nuclear factor kappa-B kinase subunit beta [K07209; EC 2.7.11.10]
- IKBKE (122211747): inhibitor of nuclear factor kappa-B kinase subunit epsilon [K07211; EC 2.7.11.10]
- KRAS (122224356): GTPase KRas [K07827]
- NRAS (122228482): GTPase NRas [K07828]
- COL9A3 (122214811): collagen type IX alpha [K08131]
- COL9A1 (122220067): collagen type IX alpha [K08131]
- COL9A2 (122227122): collagen type IX alpha [K08131]
- CSNK1A1 (122226405): casein kinase 1, alpha [K08957; EC 2.7.11.1]
- CREB5 (122209186): cyclic AMP-responsive element-binding protein 5 [K09047]
- CREB3L1 (122200155): cyclic AMP-responsive element-binding protein 3 [K09048]
- CREB3 (122204981): cyclic AMP-responsive element-binding protein 3 [K09048]
- CREB3L4 (122211899): cyclic AMP-responsive element-binding protein 3 [K09048]
- CREB3L2 (122212132): cyclic AMP-responsive element-binding protein 3 [K09048]
- CREB3L3 (122213267): cyclic AMP-responsive element-binding protein 3 [K09048]
- HES7 (122206852): hairy and enhancer of split 2/6/7 [K09087]
- HES2 (122226440): hairy and enhancer of split 2/6/7 [K09087]
- HES6 (122228465): hairy and enhancer of split 2/6/7 [K09087]
- HEY1 (122210652): hairy and enhancer of split related with YRPW motif [K09091]
- HEY2 (122220360): hairy and enhancer of split related with YRPW motif [K09091]
- HEYL (122227779): hairy and enhancer of split related with YRPW motif [K09091]
- IRF1 (122217585): interferon regulatory factor 1 [K09444]
- CCND2 (122224124): G1/S-specific cyclin-D2 [K10151]
- CCND3 (122219907): G1/S-specific cyclin-D3 [K10152]
- TUBG1 (122206026): (RefSeq) tubulin gamma-1 chain [K10389]
- 122206027: tubulin gamma-2 chain isoform X1 [K10389]
- UBE3A (122221725): ubiquitin-protein ligase E3 A [K10587; EC 2.3.2.26]
- UBR4 (122227298): E3 ubiquitin-protein ligase UBR4 [K10691; EC 2.3.2.27]
- TERT (122198720): telomerase reverse transcriptase [K11126; EC 2.7.7.49]
- JAK1 (122227480): Janus kinase 1 [K11217; EC 2.7.10.2]
- TYK2 (122213952): non-receptor tyrosine-protein kinase TYK2 [K11219; EC 2.7.10.2]
- STAT1 (122226406): signal transducer and activator of transcription 1 [K11220]
- STAT2 (122224698): signal transducer and activator of transcription 2 [K11221]
- TADA3 (122203572): transcriptional adapter 3 [K11315]
- PPP2R3B (122212639): serine/threonine-protein phosphatase 2A regulatory subunit B'' [K11583]
- PPP2R3C (122222459): serine/threonine-protein phosphatase 2A regulatory subunit B'' [K11583]
- PPP2R3A (122230019): serine/threonine-protein phosphatase 2A regulatory subunit B'' [K11583]
- PPP2R5B (122200325): serine/threonine-protein phosphatase 2A regulatory subunit B' [K11584]
- PPP2R5A (122212285): serine/threonine-protein phosphatase 2A regulatory subunit B' [K11584]
- PPP2R5D (122219928): serine/threonine-protein phosphatase 2A regulatory subunit B' [K11584]
- PPP2R5E (122222804): serine/threonine-protein phosphatase 2A regulatory subunit B' [K11584]
- PPP2R5C (122223138): serine/threonine-protein phosphatase 2A regulatory subunit B' [K11584]
- PTGS2 (122211393): prostaglandin-endoperoxide synthase 2 [K11987; EC 1.14.99.1]
- 122201112: discs large protein 2 [K12075]
- DLG1 (122230113): disks large protein 1 [K12076]
- ISG15 (122227046): ubiquitin cross-reactive protein [K12159]
- NFX1 (122204485): transcriptional repressor NF-X1 [K12236]
- NHERF1 (122205950): sodium/hydrogen exchange regulatory cofactor NHE-RF1 [K13365]
- BAK1 (122219783): Bcl-2 homologous antagonist/killer [K14021]
- 122198361: interferon-induced GTP-binding protein Mx [K14754]
- MX1 (122230284): interferon-induced GTP-binding protein Mx [K14754]
- SCRIB (122210934): protein scribble [K16175]
- EIF2AK2 (122216421): eukaryotic translation initiation factor 2-alpha kinase 2 [K16195; EC 2.7.11.1]
- RBL2 (122209123): retinoblastoma-like protein 2 [K16332]
- THBS1 (122222202): thrombospondin 1 [K16857]
- E2F1 (122215649): transcription factor E2F1 [K17454]
- PRKCZ (122227377): atypical protein kinase C zeta type [K18952; EC 2.7.11.13]
- COL2A1 (122224476): collagen type II alpha [K19719]
- NOTCH2 (122228565): Notch 2 [K20994]
- NOTCH3 (122214092): Notch 3 [K20995]
- NOTCH4 (122219731): Notch 4 [K20996]
